# Solute transport > carrier-mediated transport > MFS superfamily > SP family > polyol/monosaccharide transporter (PLT)

Organism: Olea europaea
Source: MapMan bin assignment (PLAZA 5.0)

Genes assigned to this bin (8):
- Oeu021559.1
- Oeu029920.1
- Oeu033158.1
- Oeu033162.1
- Oeu048161.1
- Oeu054390.2
- Oeu054394.1
- Oeu055339.1

Identifier: 24.2.2.1.7
Parent bin: Solute transport > carrier-mediated transport > MFS superfamily > SP family
